Glycine, serine and threonine metabolism - Cavia porcellus (domestic guinea pig)
KEGG pathway cpoc00260
Organism: Cavia porcellus (domestic guinea pig) (Eukaryotes > Animals > Mammals > Rodents)
The steps and any description are KEGG's general ones. This genome's genes are matched to them by orthology.
Class: Metabolism > Amino acid metabolism

Serine is derived from 3-phospho-D-glycerate, an intermediate of glycolysis, and glycine is derived from serine. Threonine is an essential amino acid, which animals cannot synthesize. In bacteria and plants, threonine is derived from aspartate.

Serine biosynthesis, glycerate-3P => serine (module M00020, complete in this genome):
1) 3-Phospho-D-glycerate <=> 3-Phosphonooxypyruvate. 3-Phospho-D-glycerate + NAD+ <=> 3-Phosphonooxypyruvate + NADH + H+ (R01513, EC 1.1.1.95). Catalysed by D-3-phosphoglycerate dehydrogenase / 2-oxoglutarate reductase: Phgdh (100726801).
2) 3-Phosphonooxypyruvate <=> O-Phospho-L-serine. O-Phospho-L-serine + 2-Oxoglutarate <=> 3-Phosphonooxypyruvate + L-Glutamate (R04173, EC 2.6.1.52). Catalysed by phosphoserine aminotransferase: Psat1 (100731576).
3) O-Phospho-L-serine => L-Serine. O-Phospho-L-serine + H2O <=> L-Serine + Orthophosphate (R00582, EC 3.1.3.3). Catalysed by phosphoserine phosphatase: Psph (100719583).

Betaine biosynthesis, choline => betaine (module M00555, complete in this genome):
1) Choline => Betaine aldehyde. Choline + Acceptor <=> Betaine aldehyde + Reduced acceptor (R01025, EC 1.1.99.1). Catalysed by choline dehydrogenase: Chdh (100725002).
2) Betaine aldehyde => Betaine. Betaine aldehyde + NAD+ + H2O <=> Betaine + NADH + 2 H+ (R02565, EC 1.2.1.8). Catalysed by aldehyde dehydrogenase family 7 member A1: Aldh7a1 (100732238). Alternatively: Betaine aldehyde + NADP+ + H2O <=> Betaine + NADPH + 2 H+ (R02566, EC 1.2.1.8). Catalysed by aldehyde dehydrogenase family 7 member A1: Aldh7a1.

Glycine cleavage system (module M00621, complete in this genome):
1) Glycine + Lipoylprotein <=> [Protein]-S8-aminomethyldihydrolipoyllysine + CO2 (R03425, EC 1.4.4.2). Catalysed by glycine cleavage system P protein (glycine dehydrogenase): Gldc (100714862).
2) [Protein]-S8-aminomethyldihydrolipoyllysine + Tetrahydrofolate <=> Dihydrolipoylprotein + 5,10-Methylenetetrahydrofolate + Ammonia (R04125, EC 2.1.2.10). Catalysed by glycine cleavage system T protein (aminomethyltransferase): Amt (100729673).
3) Dihydrolipoylprotein => Lipoylprotein. Dihydrolipoylprotein + NAD+ <=> Lipoylprotein + NADH + H+ (R03815, EC 1.8.1.4). Catalysed by dihydrolipoyl dehydrogenase: Dld (100721798).
4) From the substrate of step 2: Glycine + Tetrahydrofolate => Ammonia + 5,10-Methylenetetrahydrofolate. Glycine + Tetrahydrofolate + NAD+ <=> 5,10-Methylenetetrahydrofolate + Ammonia + CO2 + NADH + H+ (R01221, EC 1.4.1.27). Catalysed by glycine cleavage system P protein (glycine dehydrogenase): Gldc; dihydrolipoyl dehydrogenase: Dld; glycine cleavage system T protein (aminomethyltransferase): Amt; glycine cleavage system H protein: Gcsh (100721850).

Betaine metabolism, animals, betaine => glycine (module M00974, complete in this genome):
1) Betaine => N,N-Dimethylglycine. Betaine + L-Homocysteine <=> N,N-Dimethylglycine + L-Methionine (R02821, EC 2.1.1.5). Catalysed by betaine-homocysteine S-methyltransferase: Bhmt (100724631).
2) N,N-Dimethylglycine => Sarcosine. N,N-Dimethylglycine + Tetrahydrofolate + Electron-transferring flavoprotein <=> Sarcosine + 5,10-Methylenetetrahydrofolate + Reduced electron-transferring flavoprotein (R01565, EC 1.5.8.4). Catalysed by dimethylglycine dehydrogenase: Dmgdh (100724353).
3) Sarcosine => Glycine. Sarcosine + Tetrahydrofolate + Electron-transferring flavoprotein <=> Glycine + 5,10-Methylenetetrahydrofolate + Reduced electron-transferring flavoprotein (R00611, EC 1.5.8.3). Catalysed by sarcosine dehydrogenase: Sardh (100718504).

Cysteine biosynthesis, homocysteine + serine => cysteine (module M00338, complete in this genome):
1) L-Serine + L-Homocysteine => L-Cystathionine. L-Serine + L-Homocysteine <=> L-Cystathionine + H2O (R01290, EC 4.2.1.22). Catalysed by cystathionine beta-synthase: Cbs (100734876).
2) L-Cystathionine <=> L-Cysteine. L-Cystathionine + H2O <=> L-Cysteine + Ammonia + 2-Oxobutanoate (R01001, EC 4.4.1.1). Catalysed by cystathionine gamma-lyase: Cth (100720299).

Creatine pathway (module M00047, complete in this genome):
1) L-Arginine => Guanidinoacetate. L-Arginine + Glycine <=> L-Ornithine + Guanidinoacetate (R00565, EC 2.1.4.1). Catalysed by glycine amidinotransferase: Gatm (100714491).
2) Guanidinoacetate => Creatine. S-Adenosyl-L-methionine + Guanidinoacetate <=> S-Adenosyl-L-homocysteine + Creatine (R01883, EC 2.1.1.2). Catalysed by guanidinoacetate N-methyltransferase: Gamt (100735222).
3) Creatine => Phosphocreatine. ATP + Creatine <=> ADP + Phosphocreatine (R01881, EC 2.7.3.2). Catalysed by creatine kinase: Ckmt2 (100723785), Ckmt1a (100725326), Ckb (100735800); creatine kinase M-type: Ckm (100733577).
4) Phosphocreatine => Creatinine. Phosphocreatine <=> Creatinine + Orthophosphate (R07420). Non-enzymatic.

Further reactions:
- Sarcosine => Glycine. Sarcosine + H2O + Oxygen <=> Glycine + Formaldehyde + Hydrogen peroxide (R00610, EC 1.5.3.1). Catalysed by sarcosine oxidase / L-pipecolate oxidase: Pipox (100720520).
- Glycine <=> L-Serine. 5,10-Methylenetetrahydrofolate + Glycine + H2O <=> Tetrahydrofolate + L-Serine (R00945, EC 2.1.2.1). Catalysed by glycine hydroxymethyltransferase: Shmt2 (100725949), Shmt1 (100733584).
- L-Serine => Pyruvate. L-Serine <=> Pyruvate + Ammonia (R00220, EC 4.3.1.17, 4.3.1.19). Catalysed by L-serine/L-threonine ammonia-lyase: Sds (100718435), Sdsl (100718716).
- L-Threonine <=> Glycine. L-Threonine <=> Glycine + Acetaldehyde (R00751, EC 4.1.2.48). Catalysed by threonine aldolase: 100731358.
- Glycine => Glyoxylate. Glycine + H2O + Oxygen <=> Glyoxylate + Ammonia + Hydrogen peroxide (R00366, EC 1.4.3.3). Catalysed by D-amino-acid oxidase: Dao (100192327).
- Glycine <=> Sarcosine. S-Adenosyl-L-methionine + Glycine <=> S-Adenosyl-L-homocysteine + Sarcosine (R00367, EC 2.1.1.20). Catalysed by glycine N-methyltransferase: Gnmt (100717389).
- Glycine <=> L-2-Amino-3-oxobutanoic acid. Acetyl-CoA + Glycine <=> CoA + L-2-Amino-3-oxobutanoic acid (R00371, EC 2.3.1.29). Catalysed by glycine C-acetyltransferase: Gcat (100723646).
- Aminoacetone => Methylglyoxal. Aminoacetone + H2O + Oxygen <=> Methylglyoxal + Ammonia + Hydrogen peroxide (R02529, EC 1.4.3.21, 1.4.3.4). Catalysed by monoamine oxidase: Maob (100135573), Maoa (100714848), 100733580; primary-amine oxidase: 100720137, 100721976.
- Glycine <=> Glyoxylate. Glycine + 2-Oxoglutarate <=> Glyoxylate + L-Glutamate (R00372, EC 2.6.1.44). Catalysed by alanine-glyoxylate transaminase / (R)-3-amino-2-methylpropionate-pyruvate transaminase: Agxt2 (100714301); alanine-glyoxylate transaminase / serine-glyoxylate transaminase / serine-pyruvate transaminase: Agxt (100732498).
- Glycine => 5-Aminolevulinate. Succinyl-CoA + Glycine <=> 5-Aminolevulinate + CoA + CO2 (R00830, EC 2.3.1.37). Catalysed by 5-aminolevulinate synthase: Alas2 (100721933), Alas1 (100723853).
- Glycine <=> L-Allothreonine. L-Allothreonine <=> Glycine + Acetaldehyde (R06171, EC 4.1.2.48). Catalysed by threonine aldolase: 100731358.
- L-Threonine => 2-Oxobutanoate. L-Threonine <=> 2-Oxobutanoate + Ammonia (R00996, EC 4.3.1.19). Catalysed by L-serine/L-threonine ammonia-lyase: Sds, Sdsl.
- L-Threonine => L-2-Amino-3-oxobutanoic acid. L-Threonine + NAD+ <=> L-2-Amino-3-oxobutanoic acid + NADH + H+ (R01465, EC 1.1.1.103). Catalysed by threonine 3-dehydrogenase: 100717060.
- L-Serine <=> Hydroxypyruvate. L-Serine + Pyruvate <=> Hydroxypyruvate + L-Alanine (R00585, EC 2.6.1.51). Catalysed by alanine-glyoxylate transaminase / serine-glyoxylate transaminase / serine-pyruvate transaminase: Agxt.
- L-Serine <=> Glycine. L-Serine + Glyoxylate <=> Hydroxypyruvate + Glycine (R00588, EC 2.6.1.45). Catalysed by alanine-glyoxylate transaminase / serine-glyoxylate transaminase / serine-pyruvate transaminase: Agxt.
- L-Serine <=> D-Serine (R00589, EC 5.1.1.18). Catalysed by serine racemase: Srr (100715409).
- L-Serine => L-Cysteine. L-Serine + Hydrogen sulfide <=> L-Cysteine + H2O (R00891, EC 4.2.1.22). Catalysed by cystathionine beta-synthase: Cbs.
- D-Glycerate <=> Hydroxypyruvate. D-Glycerate + NAD+ <=> Hydroxypyruvate + NADH + H+ (R01388, EC 1.1.1.81). Catalysed by glyoxylate/hydroxypyruvate reductase: Grhpr (100713105).
- D-Glycerate <=> Hydroxypyruvate. D-Glycerate + NADP+ <=> Hydroxypyruvate + NADPH + H+ (R01392, EC 1.1.1.79, 1.1.1.81). Catalysed by glyoxylate/hydroxypyruvate reductase: Grhpr.
- D-Glycerate => 2-Phospho-D-glycerate. D-Glycerate + ATP <=> 2-Phospho-D-glycerate + ADP (R08572, EC 2.7.1.165). Catalysed by glycerate 2-kinase: Glyctk (100715727).
- 2-Phospho-D-glycerate <=> 3-Phospho-D-glycerate (R01518, EC 5.4.2.11). Catalysed by 2,3-bisphosphoglycerate-dependent phosphoglycerate mutase: Pgam1 (100718830), Pgam2 (100728679); bisphosphoglycerate/phosphoglycerate mutase: Bpgm (100722842).

Compounds on the reference map, across all species:
CO2; Ammonia; Pyruvate; Glycine; Glyoxylate; L-Aspartate; L-Serine; L-Tryptophan; L-Cysteine; Tetrahydrofolate; 2-Oxobutanoate; Choline; 5,10-Methylenetetrahydrofolate; Hydroxypyruvate; L-Threonine; 3-Phospho-D-glycerate; Sarcosine; D-Glycerate; L-Homoserine; Creatine; 5-Aminolevulinate; L-Aspartate 4-semialdehyde; Methylglyoxal; Betaine aldehyde; Guanidinoacetate; 2-Phospho-D-glycerate; Betaine; D-Serine; 1,3-Diaminopropane; O-Phospho-L-serine; N,N-Dimethylglycine; O-Phospho-L-homoserine; [Protein]-S8-aminomethyldihydrolipoyllysine; Aminoacetone; Lipoylprotein; L-Cystathionine; Phosphatidylserine; Dihydrolipoylprotein; 4-Phospho-L-aspartate; (R)-1-Aminopropan-2-ol; 3-Phosphonooxypyruvate; L-2,4-Diaminobutanoate; L-2-Amino-3-oxobutanoic acid; L-Allothreonine; Ectoine; N(gamma)-Acetyldiaminobutyrate; 5-Hydroxyectoine; N(alpha)-Acetyl-L-2,4-diaminobutyrate; (2S,3S)-2-Acetamido-3-hydroxy-4-aminobutyrate; 4-Amino-L-allothreonine

Modules complete in this genome:
- Serine biosynthesis, glycerate-3P => serine (M00020)
- Cysteine biosynthesis, homocysteine + serine => cysteine (M00338)
- Creatine pathway (M00047)
- Betaine biosynthesis, choline => betaine (M00555)
- Glycine cleavage system (M00621)
- Betaine metabolism, animals, betaine => glycine (M00974)

Related pathways:
- Glycolysis / Gluconeogenesis; Citrate cycle (TCA cycle); Purine metabolism; Alanine, aspartate and glutamate metabolism; Cysteine and methionine metabolism; Valine, leucine and isoleucine biosynthesis; Arginine and proline metabolism; D-Amino acid metabolism; Glycerophospholipid metabolism; Sphingolipid metabolism; Pyruvate metabolism; Glyoxylate and dicarboxylate metabolism; Propanoate metabolism; Porphyrin metabolism; Sulfur metabolism
